Hexose metabolism in Fodinibius halophilus

Class: Carbohydrate metabolism. Proteins placed by automatic annotation (unreviewed entries).

Member: aldose 1-epimerase (EC 5.1.3.3). Genes: G3569_11945 (A0A6M1T0Q9)
  alpha-D-glucose = beta-D-glucose [RHEA:10264]
